Pathway: Fructose and mannose metabolism - Ehrlichia sp. JZT12
KEGG pathway ehj00051
Organism: Ehrlichia sp. JZT12 (Prokaryotes > Bacteria > Alphaproteobacteria > Ehrlichia)
Projected from a reference pathway through KEGG orthologs, so not all of it need apply to this organism.
Class: Metabolism > Carbohydrate metabolism

Reactions
  D-Fructose 1,6-bisphosphate => D-Fructose 6-phosphate. D-Fructose 1,6-bisphosphate + H2O <=> D-Fructose 6-phosphate + Orthophosphate (R00762, EC 3.1.3.11). Catalysed by fructose-1,6-bisphosphatase II: glpX (K6025_04525).
  D-Fructose 1,6-bisphosphate <=> D-Glyceraldehyde 3-phosphate. D-Fructose 1,6-bisphosphate <=> Glycerone phosphate + D-Glyceraldehyde 3-phosphate (R01068, EC 4.1.2.13). Catalysed by fructose-bisphosphate aldolase, class I: K6025_00405.
  D-Glyceraldehyde 3-phosphate <=> Glycerone phosphate (R01015, EC 5.3.1.1). Catalysed by triosephosphate isomerase (TIM): K6025_03115.
  D-Fructose 1-phosphate <=> Glycerone phosphate + D-Glyceraldehyde (R02568, EC 4.1.2.13). Catalysed by fructose-bisphosphate aldolase, class I: K6025_00405.
  D-Allose 6-phosphate <=> D-Allulose 6-phosphate (R09030, EC 5.3.1.6). Catalysed by ribose 5-phosphate isomerase B: rpiB (K6025_03155).
